UDP-alpha-D-glucuronate biosynthesis in Vombatus ursinus

Class: Nucleotide-sugar biosynthesis. Proteins placed by automatic annotation (unreviewed entries).

Sub-pathway: UDP-alpha-D-glucuronate from UDP-alpha-D-glucose
Step 1 of 1: UDP-glucose 6-dehydrogenase (EC 1.1.1.22). Genes: UGDH (A0A4X2KKH8)
  UDP-alpha-D-glucose + 2 NAD(+) + H2O = UDP-alpha-D-glucuronate + 2 NADH + 3 H(+) [RHEA:23596]
